EMBL GEMs Rappaport israeli B08008: Pyruvate metabolism
Organism: Rappaport israeli B08008
4 reactions and 5 genes.
The model file names no subsystems; reactions are grouped by the subsystem or pathway that their identifiers have in BiGG, VMH, KEGG or MetaCyc, so a group may be only a fragment of its pathway.

reaction | equation | compartment | EC | gene rule | PMID
ACKr: Acetate kinase | Acetate + ATP <-> Acetyl phosphate + ADP | cytosol | 2.7.2.15 | WP_072281741.1 | -
PTAr: Phosphotransacetylase | Acetyl-CoA + Phosphate <-> Acetyl phosphate + Coenzyme A | cytosol | 2.3.1.8 | WP_072281742.1 | -
ACS: Acetyl-CoA synthetase | Acetate + ATP + Coenzyme A -> Acetyl-CoA + AMP + Diphosphate | cytosol | 6.2.1.1 | WP_072281574.1 | -
LDH_D: D-lactate dehydrogenase | D-Lactate + Nicotinamide adenine dinucleotide <-> H+ + Nicotinamide adenine dinucleotide - reduced + Pyruvate | cytosol | 1.1.1.28 | WP_072281487.1 or WP_072281917.1 | -